L-methionine biosynthesis via de novo pathway in Luteimonas wenzhouensis

Class: Amino-acid biosynthesis. Proteins placed by automatic annotation (unreviewed entries).

Sub-pathway: L-homoserine from L-aspartate
Step 1 of 3: aspartate kinase (EC 2.7.2.4); homoserine dehydrogenase (EC 1.1.1.3). Genes: thrA (FQY79_09920, A0A5C5U084)
  L-aspartate + ATP = 4-phospho-L-aspartate + ADP [RHEA:23776]
  L-homoserine + NAD(+) = L-aspartate 4-semialdehyde + NADH + H(+) [RHEA:15757]
  L-homoserine + NADP(+) = L-aspartate 4-semialdehyde + NADPH + H(+) [RHEA:15761]
Step 2 of 3: aspartate-semialdehyde dehydrogenase (EC 1.2.1.11). Genes: asd (FQY79_03730, A0A5C5U3K3)
  L-aspartate 4-semialdehyde + phosphate + NADP(+) = 4-phospho-L-aspartate + NADPH + H(+) [RHEA:24284]
Step 3 of 3: homoserine dehydrogenase (EC 1.1.1.3). Genes: FQY79_06300 (A0A5C5U5Q3)
  L-homoserine + NAD(+) = L-aspartate 4-semialdehyde + NADH + H(+) [RHEA:15757]
  L-homoserine + NADP(+) = L-aspartate 4-semialdehyde + NADPH + H(+) [RHEA:15761]

Sub-pathway: L-methionine from L-homocysteine (MetE route)
Step 1 of 1: 5-methyltetrahydropteroyltriglutamate--homocysteine S-methyltransferase (EC 2.1.1.14). Genes: metE (FQY79_10620, A0A5C5TVV4)
  5-methyltetrahydropteroyltri-L-glutamate + L-homocysteine = tetrahydropteroyltri-L-glutamate + L-methionine [RHEA:21196]

Sub-pathway: L-methionine from L-homocysteine (MetH route)
Step 1 of 1: methionine synthase (EC 2.1.1.13). Genes: metH (FQY79_00870, A0A5C5U8L2)
  (6S)-5-methyl-5,6,7,8-tetrahydrofolate + L-homocysteine = (6S)-5,6,7,8-tetrahydrofolate + L-methionine [RHEA:11172]

Not placed at a step:
Other members. Genes: FQY79_12360 (A0A5C5TVM2)
